A KEGG organism pathway
Organism: Paracoccus ferrooxidans (Prokaryotes > Bacteria > Alphaproteobacteria > Paracoccus)
Projected from a reference pathway through KEGG orthologs, so not all of it need apply to this organism.

Reactions:
- di-trans,poly-cis-Undecaprenyl diphosphate => di-trans,poly-cis-Undecaprenyl phosphate. di-trans,poly-cis-Undecaprenyl diphosphate + H2O <=> di-trans,poly-cis-Undecaprenyl phosphate + Orthophosphate (R05627, EC 3.6.1.27). Catalysed by undecaprenyl-diphosphatase: E3U26_10080.

Name of this pathway: Teichoic acid biosynthesis - Paracoccus ferrooxidans
KEGG pathway pfeo00552
Class: Metabolism > Glycan biosynthesis and metabolism

Teichoic acids (TAs) are a class of cell surface glycopolymers found in the cell wall of Gram-positive bacteria. They are anionic polymers consisting of glycerol phosphate (GroP) or ribitol phosphate (RboP) repeat units linked by phosphodiester bonds. There are two types of teichoic acids: wall teichoic acid (WTA), which is attached to peptidoglycan by a disaccharide linkage unit, and lipoteichoic acid (LTA), which is attached to the plasma membrane by the Glc-DAG anchor. The repat units of both WTA and LTA may further be modified by glycosyl residues and/or D-alanine esters, generating structural variations.
